D-myo-inositol-5-phosphate metabolism

Organism: Eutrema salsugineum
Source: EsalsugineumCyc enzyme list, placed on PMN pathways by enzyme name (computationally predicted pathway/genome database)

Reaction steps:
1. a 1-phosphatidyl-1D-myo-inositol 4,5-bisphosphate + H2O => a 1-phosphatidyl-1D-myo-inositol 5-phosphate + phosphate (EC 3.1.3.78; RXN-9779)
   no enzyme is linked to this step in the database
   follows step 3
2. 1-phosphatidyl-1D-myo-inositol 3,5-bisphosphate + H2O => a 1-phosphatidyl-1D-myo-inositol 5-phosphate + phosphate (EC 3.1.3.95; RXN-10958)
   enzyme: phosphatidylinositol-3,5-bisphosphate 3-phosphatase, encoded by THHALV10020062M.G, THHALV10012689M.G
3. a 1-phosphatidyl-1D-myo-inositol 5-phosphate + ATP => a 1-phosphatidyl-1D-myo-inositol 4,5-bisphosphate + ADP + H+ (EC 2.7.1.149; 2.7.1.149-RXN)
   no enzyme is linked to this step in the database
   follows step 1
4. a 1-phosphatidyl-1D-myo-inositol 4,5-bisphosphate + H2O => a 1,2-diacyl-sn-glycerol + D-myo-inositol (1,4,5)-trisphosphate + H+ (EC 3.1.4.11; 3.1.4.11-RXN)
   enzyme: 1-phosphatidylinositol-4,5-bisphosphate phosphodiesterase, encoded by THHALV10009757M.G, THHALV10013134M.G, THHALV10013042M.G, THHALV10024782M.G, THHALV10013061M.G, THHALV10020359M.G, THHALV10025285M.G, THHALV10016400M.G, THHALV10010260M.G, THHALV10010330M.G

Genes (12): THHALV10020062M.G, THHALV10012689M.G, THHALV10009757M.G, THHALV10013134M.G, THHALV10013042M.G, THHALV10024782M.G, THHALV10013061M.G, THHALV10020359M.G, THHALV10025285M.G, THHALV10016400M.G, THHALV10010260M.G, THHALV10010330M.G

Identifier: PWY-6367
Pathway class: Cyclitol Biosynthesis; Phospholipid Biosynthesis
Linked pathways: 1-phosphatidyl-1D-myo-inositol 3,5-bisphosphate -> 3-phosphoinositide biosynthesis; D-myo-inositol (1,4,5)-trisphosphate -> D-myo-inositol (1,4,5)-trisphosphate degradation -> D-myo-inositol (1,3,4)-trisphosphate biosynthesis
Evidence in the reference record: experimental
References: PMID 18774718

Summary (from the reference record of this pathway):
General Background myo-Inositol-containing phospholipids play an important role in the control of cellular functions within eukaryotic cells, being part of the intracellular signal transductions pathways from various regulators, including hormones, neurotransmitters, growth factors, and serum [PMID 164246]. When these regulators interact with their receptors in cell membranes, they induce the hydrolysis of certain phosphoinositides to produce second messenger molecules. phosphatidylinositol 5-phosphate was discovered in 1997 in mammalian fibroblasts as a source for phosphatidylinositol 4,5-bisphosphate [PMID 9367159], and is still considered the least-characterized member of the phosphoinositol family. It is believed to play a role as a regulator of membrane trafficking [PMID 18774718]. The best established pathway for the synthesis of phosphatidylinositol 5-phosphate is the dephosphorylation of 1-phosphatidyl-1D-myo-inositol 3,5-bisphosphate, catalyzed by a number of myotubularin-related phosphatases, such as MTMR3 [PMID 11676921] and MTMR14 [PMID 17008356]. Another source for the compound is the removal of the 4-phosphate group from a 1-phosphatidyl-1D-myo-inositol 4,5-bisphosphate by either of two dedicated phsphatases, encoded by TMEM55A and TMEM55B [PMID 16365287]. It has been shown that phosphatidylinositol 5-phosphate is phosphorylated to a 1-phosphatidyl-1D-myo-inositol 4,5-bisphosphate by phosphatidylinositol-5-phosphate 4-kinase, encoded by PIP4K2A [PMID 9367159]. However, the concentration of phosphatidylinositol 5-phosphate in the cell is very low (about 2% of phosphatidylinositol 4-phosphate), and thus it is unlikely that its main role is as a source of a 1-phosphatidyl-1D-myo-inositol 4,5-bisphosphate biosynthesis. However, the exact role of this compound in the cell is still unknown.
